Purine catabolism in Pseudomonas fluorescens UK4
Subsystem of AGORA2 Pseudomonas fluorescens UK4, a genome-scale metabolic model of Pseudomonas fluorescens UK4, version 2.01. It holds 13 reactions and 13 genes.
Reactions are grouped by the subsystem they have in other AGORA2 strains.

reaction | equation | compartment | EC | gene rule | PMID
5AIZCDC: 5aizc decarboxylase | 5-amino-1-(5-phospho-D-ribosyl)imidazole-4-carboxylate + H+ → 5-amino-1-(5-phospho-D-ribosyl)imidazole + CO2 | cytoplasm | 4.1.1.21 | (Pseudomonas_fluorescens_UK4__.RAST.CDS.3435 and Pseudomonas_fluorescens_UK4__.RAST.CDS.3434) or Pseudomonas_fluorescens_UK4__.RAST.CDS.3434 or Pseudomonas_fluorescens_UK4__.RAST.CDS.3435 | -
ADA: Adenosine Deaminase | Adenosine + H2O + H+ → Inosine + Ammonium | cytoplasm | 3.5.4.4 | Pseudomonas_fluorescens_UK4__.RAST.CDS.4270 | -
PUNP5: Purine-Nucleoside Phosphorylase (Inosine) | Inosine + phosphate ⇌ Hypoxanthine + alpha-D-Ribose 1-phosphate | cytoplasm | 2.4.2.1, 2.4.2.15 | Pseudomonas_fluorescens_UK4__.RAST.CDS.3244 | -
PUNP6: Purine-Nucleoside Phosphorylase (Deoxyinosine) | Deoxyinosine + phosphate ⇌ 2-Deoxy-D-ribose 1-phosphate + Hypoxanthine | cytoplasm | 2.4.2.1, 2.4.2.4 | Pseudomonas_fluorescens_UK4__.RAST.CDS.3244 | -
PUNP2: Purine-Nucleoside Phosphorylase (Deoxyadenosine) | 2-deoxyadenosine + phosphate ⇌ 2-Deoxy-D-ribose 1-phosphate + Adenine | cytoplasm | 2.4.2.1 | Pseudomonas_fluorescens_UK4__.RAST.CDS.3244 | -
PUNP4: Purine-Nucleoside Phosphorylase (Deoxyguanosine) | Deoxyguanosine + phosphate ⇌ 2-Deoxy-D-ribose 1-phosphate + Guanine | cytoplasm | 2.4.2.1, 2.4.2.4 | Pseudomonas_fluorescens_UK4__.RAST.CDS.3244 | -
GUAD: Guanine Deaminase | Guanine + H2O + H+ → Ammonium + Xanthine | cytoplasm | 3.5.4.3 | Pseudomonas_fluorescens_UK4__.RAST.CDS.4272 or Pseudomonas_fluorescens_UK4__.RAST.CDS.1688 | -
XPPT: xanthine phosphoribosyltransferase | 5-Phospho-alpha-D-ribose 1-diphosphate + Xanthine → Diphosphate + Xanthosine 5-phosphate | cytoplasm | 2.4.2.22, 2.4.2.8 | Pseudomonas_fluorescens_UK4__.RAST.CDS.2465 or Pseudomonas_fluorescens_UK4__.RAST.CDS.3368 | -
r0502: Xanthine:NAD+ Oxidoreductase | H2O + NAD+ + Xanthine → H+ + NADH + Urate | cytoplasm | 1.17.1.4 | Pseudomonas_fluorescens_UK4__.RAST.CDS.1686 and Pseudomonas_fluorescens_UK4__.RAST.CDS.1685 and Pseudomonas_fluorescens_UK4__.RAST.CDS.1685 | -
PUNP3: Purine-Nucleoside Phosphorylase (Guanosine) | Guanosine + phosphate ⇌ Guanine + alpha-D-Ribose 1-phosphate | cytoplasm | 2.4.2.1, 2.4.2.15 | Pseudomonas_fluorescens_UK4__.RAST.CDS.3244 | -
ADNUC: adenosine hydrolase | Adenosine + H2O → Adenine + D-ribose | cytoplasm | 3.2.2.8 | Pseudomonas_fluorescens_UK4__.RAST.CDS.1476 | -
ALLTAH: Allantoate amidinohydrolase | allantoate + H2O ⇌ (-)-Ureidoglycolate + Urea | cytoplasm | 3.5.3.4 | Pseudomonas_fluorescens_UK4__.RAST.CDS.5345 | -
NTD11: 5-Nucleotidase (IMP) | H2O + IMP → Inosine + phosphate | cytoplasm | 3.1.3.5, 3.1.3.99 | Pseudomonas_fluorescens_UK4__.RAST.CDS.5463 | -

Genes: Pseudomonas_fluorescens_UK4__.RAST.CDS.3435, Pseudomonas_fluorescens_UK4__.RAST.CDS.3434, Pseudomonas_fluorescens_UK4__.RAST.CDS.4270, Pseudomonas_fluorescens_UK4__.RAST.CDS.1476, Pseudomonas_fluorescens_UK4__.RAST.CDS.5345, Pseudomonas_fluorescens_UK4__.RAST.CDS.4272, Pseudomonas_fluorescens_UK4__.RAST.CDS.1688, Pseudomonas_fluorescens_UK4__.RAST.CDS.5463, Pseudomonas_fluorescens_UK4__.RAST.CDS.3244, Pseudomonas_fluorescens_UK4__.RAST.CDS.2465, Pseudomonas_fluorescens_UK4__.RAST.CDS.3368, Pseudomonas_fluorescens_UK4__.RAST.CDS.1686, Pseudomonas_fluorescens_UK4__.RAST.CDS.1685